# Nitrogen metabolism - Rhizobium indigoferae
KEGG pathway rif00910
Organism: Rhizobium indigoferae (Prokaryotes > Bacteria > Alphaproteobacteria > Rhizobium)
Projected from a reference pathway through KEGG orthologs, so not all of it need apply to this organism.
Only part of this genome's gene assignments is listed here.
Class: Metabolism > Energy metabolism

## Assimilatory nitrate reduction, nitrate => ammonia (module M00531, complete in this genome)
1) Nitrate => Nitrite. Reaction R00791 or R00794 or R00796 or R00798.
2) Nitrite => Ammonia. Ammonia + 3 NAD+ + 2 H2O <=> Nitrite + 3 NADH + 3 H+ (R00787, EC 1.7.1.4). Catalysed by nitrite reductase [NAD(P)H] small subunit: nirD (U5G49_001601); nitrite reductase [NAD(P)H] large subunit: nirB (U5G49_001602). Alternatively: Ammonia + 3 NADP+ + 2 H2O <=> Nitrite + 3 NADPH + 3 H+ (R00789, EC 1.7.1.4). Catalysed by nitrite reductase [NAD(P)H] small subunit: nirD; nitrite reductase [NAD(P)H] large subunit: nirB.

## Further reactions
  Nitrogen => Ammonia. 16 ATP + Nitrogen + 8 Reduced ferredoxin + 8 H+ + 16 H2O <=> 16 Orthophosphate + 16 ADP + 8 Oxidized ferredoxin + 2 Ammonia + Hydrogen (R05185, EC 1.18.6.1). Catalysed by nitrogenase molybdenum-iron protein alpha chain: nifD (U5G49_007089); nitrogenase iron protein NifH: nifH (U5G49_007090).
  Ammonia => L-Glutamine. ATP + L-Glutamate + Ammonia <=> ADP + Orthophosphate + L-Glutamine (R00253, EC 6.3.1.2). Catalysed by glutamine synthetase: U5G49_000392, U5G49_001113, glnA (U5G49_001948), U5G49_002996, U5G49_003215.
  L-Glutamate <=> Ammonia. L-Glutamate + NAD+ + H2O <=> 2-Oxoglutarate + Ammonia + NADH + H+ (R00243, EC 1.4.1.2). Catalysed by glutamate dehydrogenase: U5G49_004361.
  L-Glutamate <=> Ammonia. L-Glutamate + NADP+ + H2O <=> 2-Oxoglutarate + Ammonia + NADPH + H+ (R00248, EC 1.4.1.13). Catalysed by glutamate synthase (NADPH) large chain: gltB (U5G49_003702), gltB (U5G49_007096); glutamate synthase (NADPH) small chain: U5G49_003701.
  L-Glutamine => L-Glutamate. 2 L-Glutamate + NADP+ <=> L-Glutamine + 2-Oxoglutarate + NADPH + H+ (R00114, EC 1.4.1.13). Catalysed by glutamate synthase (NADPH) large chain: gltB; glutamate synthase (NADPH) small chain: U5G49_003701.
  CO2 => HCO3-. HCO3- + H+ <=> CO2 + H2O (R10092, EC 4.2.1.1). Catalysed by carbonic anhydrase: U5G49_004358.
  2-Nitropropane => Nitrite. Ethylnitronate + Oxygen + Reduced FMN <=> Acetaldehyde + Nitrite + FMN + H2O (R00025, EC 1.13.12.16). Catalysed by nitronate monooxygenase: U5G49_000178.
  Nitrile => Ammonia. Nitrile + 2 H2O <=> Carboxylate + Ammonia (R00540, EC 3.5.5.1). Catalysed by nitrilase: U5G49_000293, U5G49_007249.

## Other genes on the map
  U5G49_001603: nitrate\/nitrite transporter [K02575]
  U5G49_006582: CmpA\/NrtA family ABC transporter substrate-binding protein [K15576]
  ntrB (U5G49_006581): nitrate ABC transporter permease [K15577]
  U5G49_006580: ABC transporter ATP-binding protein [K15578; EC 7.3.2.4]

## Modules complete in this genome
  Assimilatory nitrate reduction, nitrate => ammonia (M00531)
